Organism: Acinetobacter nectaris CIP 110549. Proteins placed by automatic annotation (unreviewed entries).

Sub-pathway: N(2)-acetyl-L-ornithine from L-glutamate
Step 1 of 4: amino-acid N-acetyltransferase (EC 2.3.1.1). Genes: argA (P256_01707, V2T8T4)
  L-glutamate + acetyl-CoA = N-acetyl-L-glutamate + CoA + H(+) [RHEA:24292]
Step 1 of 4: amino-acid N-acetyltransferase (EC 2.3.1.1); glutamate N-acetyltransferase (EC 2.3.1.35). Genes: argJ (P256_02547, V2UM79)
  L-glutamate + acetyl-CoA = N-acetyl-L-glutamate + CoA + H(+) [RHEA:24292]
  N(2)-acetyl-L-ornithine + L-glutamate = N-acetyl-L-glutamate + L-ornithine [RHEA:15349]
Step 2 of 4: acetylglutamate kinase (EC 2.7.2.8). Genes: argB (P256_01104, V2UZB4)
  N-acetyl-L-glutamate + ATP = N-acetyl-L-glutamyl 5-phosphate + ADP [RHEA:14629]
Step 3 of 4: N-acetyl-gamma-glutamyl-phosphate reductase (EC 1.2.1.38). Genes: argC (P256_00572, V2TRB8)
  N-acetyl-L-glutamate 5-semialdehyde + phosphate + NADP(+) = N-acetyl-L-glutamyl 5-phosphate + NADPH + H(+) [RHEA:21588]
Step 4 of 4: acetylornithine transaminase (EC 2.6.1.11). Genes: argD (P256_01991, V2TM68)
  N(2)-acetyl-L-ornithine + 2-oxoglutarate = N-acetyl-L-glutamate 5-semialdehyde + L-glutamate [RHEA:18049]

Sub-pathway: carbamoyl phosphate from bicarbonate
Step 1 of 1: carbamoyl-phosphate synthase (glutamine-hydrolyzing) (EC 6.3.5.5). Genes: carA (P256_02107, V2UQN1)
  hydrogencarbonate + L-glutamine + 2 ATP + H2O = carbamoyl phosphate + L-glutamate + 2 ADP + phosphate + 2 H(+) [RHEA:18633]
  L-glutamine + H2O = L-glutamate + NH4(+) [RHEA:15889]
Step 1 of 1: carbamoyl-phosphate synthase (glutamine-hydrolyzing) (EC 6.3.5.5); carbamoyl-phosphate synthase (ammonia) (EC 6.3.4.16). Genes: carB (P256_02106, V2T5G9)
  hydrogencarbonate + L-glutamine + 2 ATP + H2O = carbamoyl phosphate + L-glutamate + 2 ADP + phosphate + 2 H(+) [RHEA:18633]
  hydrogencarbonate + NH4(+) + 2 ATP = carbamoyl phosphate + 2 ADP + phosphate + 2 H(+) [RHEA:18029]

Sub-pathway: L-arginine from L-ornithine and carbamoyl phosphate
Step 2 of 3: argininosuccinate synthase (EC 6.3.4.5). Genes: argG (P256_01000, V2TR75)
  L-citrulline + L-aspartate + ATP = 2-(N(omega)-L-arginino)succinate + AMP + diphosphate + H(+) [RHEA:10932]
Step 3 of 3: argininosuccinate lyase (EC 4.3.2.1). Genes: argH (P256_01925, V2TKV7)
  2-(N(omega)-L-arginino)succinate = fumarate + L-arginine [RHEA:24020]

Pathway: L-arginine biosynthesis (amino-acid biosynthesis) in Acinetobacter nectaris CIP 110549.
